MapMan bin: 18 > 12 > 2 > 2 > 1
Species: Solanum tuberosum
Database: MapMan bin assignment (Mercator4 v7, UniTato)
Identifier: 18.12.2.2.1
Parent bin: 18 > 12 > 2 > 2

Genes assigned to this bin (2):
- Soltu.DM.05G014230
- Soltu.DM.12G025600
